A KEGG organism pathway
Organism: Sphingobacterium spiritivorum (Prokaryotes > Bacteria > Bacteroidota > Sphingobacterium)
Genes are placed on KEGG's reference pathway by orthology. The organism may not use every step.

## Genes
I6J01_00775: TolC family protein [K12340]
I6J01_01530: TolC family protein [K12340]
I6J01_03435: TolC family protein [K12340]
I6J01_03605: TolC family protein [K12340]
I6J01_04255: TolC family protein [K12340]
I6J01_09620: TolC family protein [K12340]
I6J01_13665: TolC family protein [K12340]
I6J01_14475: TolC family protein [K12340]
I6J01_15030: TolC family protein [K12340]
I6J01_17880: TolC family protein [K12340]
I6J01_18555: TolC family protein [K12340]
I6J01_20475: TolC family protein [K12340]
secDF (I6J01_01810): protein translocase subunit SecDF [K12257]
secE (I6J01_04420): preprotein translocase subunit SecE [K03073]
secG (I6J01_09815): preprotein translocase subunit SecG [K03075]
secY (I6J01_10545): preprotein translocase subunit SecY [K03076]
yajC (I6J01_14405): preprotein translocase subunit YajC [K03210]
yidC (I6J01_03230): membrane protein insertase YidC [K03217]
secA (I6J01_08255): preprotein translocase subunit SecA [K03070; EC 7.4.2.8]
ftsY (I6J01_08360): signal recognition particle-docking protein FtsY [K03110]
ffh (I6J01_04695): signal recognition particle protein [K03106; EC 3.6.5.4]
I6J01_03355: twin-arginine translocase TatA/TatE family subunit [K03116]
I6J01_12040: twin-arginine translocase TatA/TatE family subunit [K03116]
tatC (I6J01_04510): twin-arginine translocase subunit TatC [K03118]

Name of this pathway: Bacterial secretion system - Sphingobacterium spiritivorum
KEGG pathway sspi03070
Class: Environmental Information Processing > Membrane transport

Gram-negative bacteria secrete a wide range of proteins whose functions include biogenesis of organelles, such as pilli and flagella, nutrient acquisition, virulence, and efflux of drugs and other toxins. Six distinct secretion systems have been shown to mediate protein export through the inner and outer membranes of Gram-negative bacteria. These pathways are highly conserved throughout the Gram-negative bacterial species. In Gram-positive bacteria, secreted proteins are commonly translocated across the single membrane by the Sec pathway or the two-arginine (Tat) pathway.
